Homologous recombination - Edwardsiella sp. LADL05-105
KEGG pathway edl03440
Organism: Edwardsiella sp. LADL05-105 (Prokaryotes > Bacteria > Enterobacteria > Edwardsiella)
Projected from a reference pathway through KEGG orthologs, so not all of it need apply to this organism.
Class: Genetic Information Processing > Replication and repair

Homologous recombination (HR) is essential for the accurate repair of DNA double-strand breaks (DSBs), potentially lethal lesions. HR takes place in the late S-G2 phase of the cell cycle and involves the generation of a single-stranded region of DNA, followed by strand invasion, formation of a Holliday junction, DNA synthesis using the intact strand as a template, branch migration and resolution. It is investigated that RecA/Rad51 family proteins play a central role. The breast cancer susceptibility protein Brca2 and the RecQ helicase BLM (Bloom syndrome mutated) are tumor suppressors that maintain genome integrity, at least in part, through HR.

## Genes
* pnp (AAZ33_01895): polyribonucleotide nucleotidyltransferase [K00962; EC 2.7.7.8]
* ruvC (AAZ33_07480): crossover junction endodeoxyribonuclease RuvC [K01159; EC 3.1.21.10]
* dnaB (AAZ33_01090): replicative DNA helicase [K02314; EC 5.6.2.3]
* AAZ33_03855: AAA family ATPase [K02314; EC 5.6.2.3]
* AAZ33_08330: replicative DNA helicase [K02314; EC 5.6.2.3]
* dnaG (AAZ33_02115): DNA primase [K02316; EC 2.7.7.101]
* polA (AAZ33_18150): DNA polymerase I [K02335; EC 2.7.7.7]
* dnaE (AAZ33_03560): DNA polymerase III subunit alpha [K02337; EC 2.7.7.7]
* dnaN (AAZ33_00010): DNA polymerase III subunit beta [K02338; EC 2.7.7.7]
* AAZ33_16085: DNA polymerase III subunit chi [K02339; EC 2.7.7.7]
* holA (AAZ33_13980): DNA polymerase III subunit delta [K02340; EC 2.7.7.7]
* holB (AAZ33_11095): DNA polymerase III subunit delta' [K02341; EC 2.7.7.7]
* dnaQ (AAZ33_15010): DNA polymerase III subunit epsilon [K02342; EC 2.7.7.7]
* AAZ33_02230: DNA polymerase III subunit psi [K02344; EC 2.7.7.7]
* AAZ33_07980: DNA polymerase III subunit theta [K02345; EC 2.7.7.7]
* priB (AAZ33_18490): primosomal replication protein N [K02686]
* AAZ33_07755: DNA topoisomerase III [K03169; EC 5.6.2.1]
* AAZ33_05590: AAA family ATPase [K03546]
* sbcD (AAZ33_05595): DNA repair protein SbcD/Mre11 [K03547]
* ruvA (AAZ33_07485): holliday junction DNA helicase RuvA [K03550]
* ruvB (AAZ33_07490): Holliday junction branch migration DNA helicase RuvB [K03551; EC 5.6.2.4]
* recA (AAZ33_15240): recombination protein RecA [K03553]
* recD (AAZ33_03365): exodeoxyribonuclease V subunit alpha [K03581; EC 3.1.11.5]
* recB (AAZ33_03360): exodeoxyribonuclease V subunit beta [K03582; EC 3.1.11.5]
* recC (AAZ33_03350): exodeoxyribonuclease V subunit gamma [K03583; EC 3.1.11.5]
* recO (AAZ33_14350): DNA repair protein RecO (recombination protein O) [K03584]
* recF (AAZ33_00015): DNA replication and repair protein RecF [K03629]
* recN (AAZ33_14465): DNA repair protein RecN (Recombination protein N) [K03631]
* recQ (AAZ33_00535): ATP-dependent DNA helicase RecQ [K03654; EC 5.6.2.4]
* recG (AAZ33_00145): ATP-dependent DNA helicase RecG [K03655; EC 5.6.2.4]
* uvrD (AAZ33_00510): DNA helicase II [K03657; EC 5.6.2.4]
* priA (AAZ33_17780): primosomal protein N' [K04066; EC 5.6.2.4]
* AAZ33_05340: primosomal replication protein [K04067]
* recR (AAZ33_05365): recombination protein RecR [K06187]
* recJ (AAZ33_15560): single-stranded-DNA-specific exonuclease [K07462; EC 3.1.-.-]
